# Signaling pathways regulating pluripotency of stem cells - Marmota marmota marmota (Alpine marmot)
KEGG pathway mmma04550
Organism: Marmota marmota marmota (Alpine marmot) (Eukaryotes > Animals > Mammals > Rodents)
Projected from a reference pathway through KEGG orthologs, so not all of it need apply to this organism.
Class: Cellular Processes > Cellular community - eukaryotes

[Interactions and regulation (reference wiring, genes placed by orthology)]
Lif activates Lifr/Il6st.
Lifr/Il6st activates Jak1/Jak2/Jak3, Grb2 and Pik3cb group (Pik3cb, Pik3ca, Pik3cd, Pik3r1, Pik3r3, Pik3r2).
Pik3cb group indirectly activates Akt3/Akt1/Akt2.
Grb2 indirectly activates Map2k1/Map2k2.
Map2k1/Map2k2 activates Mapk3/Mapk1 by phosphorylation.
Mapk3/Mapk1 inhibits Tbx3.
Tbx3 induces expression of Nanog/107141313 [NANOG].
Nanog/107141313 [NANOG] induces expression of Pou5f1.
Pou5f1 induces expression of Sox2.
Sox2 induces expression of Nanog/107141313 [NANOG].
Jak1/Jak2/Jak3 activates Stat3.
Stat3 induces expression of Klf4 and Myc.
Klf4 induces expression of Sox2.
Inhba group (Inhba, Inhbb, Inhbc, Inhbe) activates Acvr1b group (Acvr1b, Acvr1c, Acvr2a, Acvr2b).
Acvr1b group activates Smad2/Smad3.
Nodal activates Acvr1b group.
Bmp4 activates Bmpr1a group (Bmpr1a, Bmpr1b, Acvr1, Bmpr2).
Bmpr1a group activates Smad1/Smad5/Smad9.
Bmpr1a group indirectly inhibits Mapk3/Mapk1 and Mapk14 group (Mapk14, Mapk13, 107134469 [P38], 107134485 [P38], 107160230 [P38]).
Smad1/Smad5/Smad9 induces expression of Dusp9 and Id1/Id2/Id3.
Smad1/Smad5/Smad9 binds Smad4.
Dusp9 inhibits Mapk3/Mapk1.
Wnt1 group (Wnt1, Wnt2, Wnt2b, Wnt3a, Wnt3, Wnt4, Wnt5a, Wnt5b, Wnt6, Wnt7b, Wnt8a, Wnt8b, Wnt9a, Wnt9b, Wnt10a, Wnt10b, Wnt11, Wnt16, 107150185 [WNT7]) activates Fzd2 group (Fzd2, Fzd3, Fzd4, Fzd6, Fzd7, Fzd1, Fzd9, Fzd10, 107140236 [FZD5_8]).
Fzd2 group activates Dvl3/Dvl1/Dvl2.
Dvl3/Dvl1/Dvl2 inhibits Gsk3b.
Gsk3b inhibits Ctnnb1 by phosphorylation.
Ctnnb1 inhibits Tcf3.
Tcf3 represses expression of Esrrb.
The complex of Apc/Apc2 + Axin1/Axin2 + Ctnnb1 activates Tcf7.
Smad2/Smad3 binds Smad4.
Fgfr1 group (Fgfr1, Fgfr2, Fgfr3, Fgfr4) activates Hras/Kras/Nras and Pik3cb group.
Hras/Kras/Nras activates Raf1.
Raf1 activates Map2k1/Map2k2 by phosphorylation.
Igf1 activates Igf1r.
Igf1r activates Pik3cb group.
Wnt1 group activates Fzd2 group.
Gsk3b inhibits Myc by phosphorylation.

[Genes]
Wnt2 (107144491): protein Wnt-2 [K00182]
Wnt2b (107156150): protein Wnt-2b [K00182]
Wnt3a (107153302): protein Wnt-3a [K00312]
Wnt3 (107160515): proto-oncogene Wnt-3 [K00312]
Wnt4 (107142152): protein Wnt-4 [K00408]
Wnt5a (107149617): LOW QUALITY PROTEIN: protein Wnt-5a [K00444]
Wnt5b (107155012): protein Wnt-5b isoform X3 [K00444]
Wnt6 (107138480): protein Wnt-6 [K00445]
107150185: wingless-type MMTV integration site family, member 7 [K00572]
Wnt7b (107155744): protein Wnt-7b [K00572]
Wnt8a (107141176): protein Wnt-8a [K00714]
Wnt8b (107149946): protein Wnt-8b [K00714]
Pik3cb (107143149): phosphatidylinositol 4,5-bisphosphate 3-kinase catalytic subunit beta isoform isoform X1 [K00922; EC 2.7.1.153]
Pik3ca (107149519): phosphatidylinositol 4,5-bisphosphate 3-kinase catalytic subunit alpha isoform [K00922; EC 2.7.1.153]
Pik3cd (107155522): phosphatidylinositol 4,5-bisphosphate 3-kinase catalytic subunit delta isoform isoform X1 [K00922; EC 2.7.1.153]
Wnt9a (107153234): protein Wnt-9a isoform X1 [K01064]
Wnt9b (107160533): protein Wnt-9b [K01064]
Wnt10a (107138402): protein Wnt-10a [K01357]
Wnt10b (107148595): protein Wnt-10b isoform X1 [K01357]
Wnt11 (107135499): protein Wnt-11 isoform X1 [K01384]
Wnt16 (107144604): protein Wnt-16 [K01558]
Apc (107141069): adenomatous polyposis coli protein isoform X6 [K02085]
Apc2 (107157407): LOW QUALITY PROTEIN: adenomatous polyposis coli protein 2 [K02085]
Ctnnb1 (107145471): catenin beta-1 [K02105]
Axin1 (107146791): axin-1 isoform X1 [K02157]
Fzd2 (107150685): frizzled-2 [K02235]
Fzd3 (107153882): frizzled-3 [K02329]
Dvl3 (107154316): segment polarity protein dishevelled homolog DVL-3 [K02353]
Dvl1 (107155457): segment polarity protein dishevelled homolog DVL-1 [K02353]
Dvl2 (107157968): segment polarity protein dishevelled homolog DVL-2 isoform X1 [K02353]
Fzd4 (107156646): frizzled-4 [K02354]
107140236: frizzled 5/8 [K02375]
Fzd6 (107142849): frizzled-6 isoform X1 [K02376]
Fzd7 (107138616): frizzled-7 [K02432]
Fzd1 (107156284): frizzled-1 [K02432]
Tcf7 (107148128): transcription factor 7 isoform X6 [K02620]
Pik3r1 (107139438): phosphatidylinositol 3-kinase regulatory subunit alpha isoform X2 [K02649]
Pik3r3 (107141811): phosphatidylinositol 3-kinase regulatory subunit gamma [K02649]
Pik3r2 (107145061): phosphatidylinositol 3-kinase regulatory subunit beta [K02649]
Hras (107157108): GTPase HRas isoform X1 [K02833]
Fzd9 (107147043): frizzled-9 [K02842]
Fzd10 (107159092): frizzled-10 [K02842]
Gsk3b (107136282): glycogen synthase kinase-3 beta isoform X1 [K03083; EC 2.7.11.26]
Wnt1 (107148723): proto-oncogene Wnt-1 [K03209]
Fgfr1 (107155394): fibroblast growth factor receptor 1 isoform X2 [K04362; EC 2.7.10.1]
Grb2 (107157785): growth factor receptor-bound protein 2 [K04364]
Raf1 (107150090): RAF proto-oncogene serine/threonine-protein kinase isoform X2 [K04366; EC 2.7.11.1]
Map2k1 (107138000): dual specificity mitogen-activated protein kinase kinase 1 isoform X1 [K04368; EC 2.7.12.2]
Map2k2 (107157283): dual specificity mitogen-activated protein kinase kinase 2 [K04369; EC 2.7.12.2]
Mapk3 (107146562): mitogen-activated protein kinase 3 [K04371; EC 2.7.11.24]
Mapk1 (107154676): mitogen-activated protein kinase 1 [K04371; EC 2.7.11.24]
Myc (107142789): myc proto-oncogene protein [K04377]
Axin2 (107158361): axin-2 isoform X1 [K04385]
107134469: mitogen-activated protein kinase 12 isoform X1 [K04441; EC 2.7.11.24]
107134485: mitogen-activated protein kinase 11 [K04441; EC 2.7.11.24]
Mapk14 (107143838): mitogen-activated protein kinase 14 isoform X1 [K04441; EC 2.7.11.24]
Mapk13 (107143841): mitogen-activated protein kinase 13 isoform X3 [K04441; EC 2.7.11.24]
107160230: mitogen-activated protein kinase 12-like isoform X1 [K04441; EC 2.7.11.24]
Jak2 (107148240): tyrosine-protein kinase JAK2 isoform X1 [K04447; EC 2.7.10.2]
Akt3 (107140468): RAC-gamma serine/threonine-protein kinase isoform X2 [K04456; EC 2.7.11.1]
Akt1 (107151082): RAC-alpha serine/threonine-protein kinase isoform X1 [K04456; EC 2.7.11.1]
Akt2 (107151462): RAC-beta serine/threonine-protein kinase isoform X1 [K04456; EC 2.7.11.1]
Smad2 (107139517): mothers against decapentaplegic homolog 2 isoform X1 [K04500]
Smad4 (107139501): mothers against decapentaplegic homolog 4 isoform X1 [K04501]
Bmp4 (107138284): bone morphogenetic protein 4 isoform X1 [K04662]
Nodal (107154813): nodal [K04666]
Inhba (107146199): inhibin beta A chain [K04667]
107140358: left-right determination factor 2-like [K04668]
Acvr2a (107136837): activin receptor type-2A isoform X4 [K04670; EC 2.7.11.30]
Bmpr2 (107138367): bone morphogenetic protein receptor type-2 isoform X1 [K04671; EC 2.7.11.30]
Bmpr1a (107154447): bone morphogenetic protein receptor type-1A [K04673; EC 2.7.11.30]
Acvr1 (107136870): activin receptor type-1 isoform X2 [K04675; EC 2.7.11.30]
Smad1 (107141244): mothers against decapentaplegic homolog 1 [K04676]
Id1 (107159159): DNA-binding protein inhibitor ID1 [K04680]
Stat3 (107150570): signal transducer and activator of transcription 3 isoform X1 [K04692]
Lifr (107151106): leukemia inhibitory factor receptor [K05058]
Il6st (107151880): interleukin-6 receptor subunit beta [K05060]
Igf1r (107148359): insulin-like growth factor 1 receptor [K05087; EC 2.7.10.1]
Fgfr2 (107152829): fibroblast growth factor receptor 2 isoform X1 [K05093; EC 2.7.10.1]
Fgfr3 (107139080): fibroblast growth factor receptor 3 isoform X2 [K05094; EC 2.7.10.1]
Fgfr4 (107144715): fibroblast growth factor receptor 4 [K05095; EC 2.7.10.1]
Lif (107158496): leukemia inhibitory factor [K05419]
Igf1 (107139962): insulin-like growth factor I isoform X1 [K05459]
Kras (107152729): GTPase KRas isoform X1 [K07827]
Nras (107156178): GTPase NRas [K07828]
Onecut1 (107138089): one cut domain, family member 1 (hepatocyte nuclear factor 6) [K08026]
Pax6 (107134410): paired box protein 6 [K08031]
Esrrb (107149446): estrogen-related receptor beta [K08553]
Tcf3 (107157410): transcription factor E2-alpha [K09063]
Hand1 (107148170): heart-and neural crest derivatives-expressed protein 1 [K09071]
Neurog1 (107144635): neurogenin 1 [K09081]
Rest (107139256): RE1-silencing transcription factor [K09222]
Hoxd1 (107136655): homeobox protein HoxA/B/D1 [K09301]
Hoxa1 (107146123): homeobox protein HoxA/B/D1 [K09301]
Hoxb1 (107150748): homeobox protein HoxA/B/D1 [K09301]
Otx1 (107137097): homeobox protein OTX1 [K09326]
Hesx1 (107149609): homeobox protein expressed in ES cells 1 [K09354]
Pou5f1 (107160473): POU domain transcription factor, class 5 [K09367]
Isl1 (107151958): insulin gene enhancer protein ISL-1 [K09370]
Zfhx3 (107150936): zinc finger homeobox protein 3 [K09378]
107141313: homeobox protein Nanog [K10164]
Nanog (107159915): homeobox protein Nanog [K10164]
Tbx3 (107156461): T-box protein 3 [K10177]
Rif1 (107136857): telomere-associated protein RIF1 [K11138]
Jak1 (107141689): tyrosine-protein kinase JAK1 isoform X1 [K11217; EC 2.7.10.2]
Jak3 (107145057): tyrosine-protein kinase JAK3 isoform X1 [K11218; EC 2.7.10.2]
Kat6a (107159638): LOW QUALITY PROTEIN: histone acetyltransferase KAT6A [K11305; EC 2.3.1.48]
Setdb1 (107156826): histone-lysine N-methyltransferase SETDB1 isoform X1 [K11421; EC 2.1.1.366]
Bmi1 (107150262): polycomb group RING finger protein 4 [K11459]
Pcgf2 (107160032): polycomb group RING finger protein 2 [K11460]
Pcgf6 (107149955): polycomb group RING finger protein 6 [K11470]
Jarid2 (107149267): protein Jumonji [K11478]
Pcgf1 (107154228): polycomb group RING finger protein 1 [K11487]
Pcgf3 (107139062): polycomb group RING finger protein 3 [K11488]
Pcgf5 (107154475): polycomb group RING finger protein 5 [K11489]
Acvr1b (107148646): activin receptor type-1B isoform X1 [K13567; EC 2.7.11.30]
Acvr1c (107136869): activin receptor type-1C isoform X3 [K13568; EC 2.7.11.30]
Bmpr1b (107141329): bone morphogenetic protein receptor type-1B isoform X1 [K13578; EC 2.7.11.30]
Acvr2b (107145492): activin receptor type-2B isoform X1 [K13596; EC 2.7.11.30]
Smarcad1 (107141325): SWI/SNF-related matrix-associated actin-dependent regulator of chromatin subfamily A containing DEAD/H box 1 [K14439; EC 5.6.2.-]
Meis1 (107137230): homeobox protein Meis1 [K15613]
Smad5 (107144751): mothers against decapentaplegic homolog 5 [K16790]
Smad9 (107140989): mothers against decapentaplegic homolog 9 [K16791]
Sox2 (107149540): transcription factor SOX2 (SOX group B) [K16796]
Id2 (107137517): DNA-binding protein inhibitor ID2 [K17693]
Id3 (107142139): DNA-binding protein inhibitor ID3 [K17694]
Klf4 (107147718): krueppel-like factor 4 [K17846]
Myf5 (107139803): myogenic factor 5 [K18484]
Zic3 (107152595): zinc finger protein ZIC 3 [K18487]
Dlx5 (107144593): homeobox protein DLX5 [K18489]
Rhoxf2b (107153044): homeobox protein ESX1 [K18491]
Esx1 (125614296): homeobox protein ESX1 [K18491]
Lhx5 (107158662): LIM homeobox protein 5 [K18493]
Dusp9 (107135046): dual specificity protein phosphatase 9 [K18498; EC 3.1.3.16, 3.1.3.48]
Skil (107149491): Ski-like protein [K18499]
Inhbb (107155706): inhibin beta B chain [K22687]
Inhbc (107140137): inhibin beta C chain [K22688]
Inhbe (107140136): inhibin beta E chain [K22689]
Smad3 (107137992): mothers against decapentaplegic homolog 3 isoform X2 [K23605]
